Polypeptide chain elongation in Propioniciclava sinopodophylli

Class: Protein biosynthesis. Proteins placed by automatic annotation (unreviewed entries).

Other members. Genes: efp (ET989_06830, A0A4Q9KEE2)
